Fatty acid degradation - Mycobacterium mantenii
KEGG pathway mman00071
Organism: Mycobacterium mantenii (Prokaryotes > Bacteria > Actinomycetota > Mycobacterium)
Genes are placed on KEGG's reference pathway by orthology. The organism may not use every step.
Class: Metabolism > Lipid metabolism

## beta-Oxidation (module M00087, complete in this genome)
1) Palmitoyl-CoA => trans-Hexadec-2-enoyl-CoA. Palmitoyl-CoA + FAD <=> trans-Hexadec-2-enoyl-CoA + FADH2 (R01279, EC 1.3.3.6, 1.3.8.7, 1.3.8.8). Catalysed by acyl-CoA oxidase: MMAN_20000; acyl-CoA dehydrogenase: MMAN_22790, fadE4 (MMAN_36610), MMAN_37810, fadE1 (MMAN_38170), MMAN_40290, MMAN_40820, MMAN_41420, acd_5 (MMAN_42130), acd_6 (MMAN_42710), MMAN_44020, MMAN_45220, MMAN_50690, fadE13 (MMAN_52970), MMAN_56300, fadE23 (MMAN_56400), MMAN_56830, MMAN_57580; long-chain-acyl-CoA dehydrogenase: fadE20 (MMAN_03540), MMAN_34950, MMAN_42010.
2) trans-Hexadec-2-enoyl-CoA <=> (S)-3-Hydroxyhexadecanoyl-CoA. (S)-3-Hydroxyhexadecanoyl-CoA <=> trans-Hexadec-2-enoyl-CoA + H2O (R04738, EC 4.2.1.17). Catalysed by enoyl-CoA hydratase: echA17 (MMAN_00530), echA12 (MMAN_07070), echA14 (MMAN_24200), echA8 (MMAN_54270); 3-hydroxyacyl-CoA dehydrogenase / enoyl-CoA hydratase / 3-hydroxybutyryl-CoA epimerase: MMAN_51450.
3) (S)-3-Hydroxyhexadecanoyl-CoA <=> 3-Oxopalmitoyl-CoA. (S)-3-Hydroxyhexadecanoyl-CoA + NAD+ <=> 3-Oxopalmitoyl-CoA + NADH + H+ (R04737, EC 1.1.1.35). Catalysed by 3-hydroxyacyl-CoA dehydrogenase / enoyl-CoA hydratase / 3-hydroxybutyryl-CoA epimerase: MMAN_51450.
4) 3-Oxopalmitoyl-CoA <=> Tetradecanoyl-CoA + Acetyl-CoA. Tetradecanoyl-CoA + Acetyl-CoA <=> CoA + 3-Oxopalmitoyl-CoA (R03991, EC 2.3.1.16). Catalysed by acetyl-CoA acyltransferase: ltp1 (MMAN_02870), MMAN_28140, MMAN_28420, fadA6 (MMAN_48090), MMAN_48210, MMAN_50710.
5) Tetradecanoyl-CoA => trans-Tetradec-2-enoyl-CoA. Tetradecanoyl-CoA + FAD <=> trans-Tetradec-2-enoyl-CoA + FADH2 (R03990, EC 1.3.3.6, 1.3.8.7, 1.3.8.8). Catalysed by acyl-CoA oxidase: MMAN_20000; acyl-CoA dehydrogenase: MMAN_22790, fadE4, MMAN_37810, fadE1, MMAN_40290, MMAN_40820, MMAN_41420, acd_5, acd_6, MMAN_44020, MMAN_45220, MMAN_50690, fadE13, MMAN_56300, fadE23, MMAN_56830, MMAN_57580; long-chain-acyl-CoA dehydrogenase: fadE20, MMAN_34950, MMAN_42010.
6) trans-Tetradec-2-enoyl-CoA <=> (S)-3-Hydroxytetradecanoyl-CoA. (S)-3-Hydroxytetradecanoyl-CoA <=> trans-Tetradec-2-enoyl-CoA + H2O (R04740, EC 4.2.1.17). Catalysed by enoyl-CoA hydratase: echA17, echA12, echA14, echA8; 3-hydroxyacyl-CoA dehydrogenase / enoyl-CoA hydratase / 3-hydroxybutyryl-CoA epimerase: MMAN_51450.
7) (S)-3-Hydroxytetradecanoyl-CoA <=> 3-Oxotetradecanoyl-CoA. (S)-3-Hydroxytetradecanoyl-CoA + NAD+ <=> 3-Oxotetradecanoyl-CoA + NADH (R04739, EC 1.1.1.35). Catalysed by 3-hydroxyacyl-CoA dehydrogenase / enoyl-CoA hydratase / 3-hydroxybutyryl-CoA epimerase: MMAN_51450.
8) 3-Oxotetradecanoyl-CoA <=> Lauroyl-CoA + Acetyl-CoA. Lauroyl-CoA + Acetyl-CoA <=> CoA + 3-Oxotetradecanoyl-CoA (R03858, EC 2.3.1.16). Catalysed by acetyl-CoA acyltransferase: ltp1, MMAN_28140, MMAN_28420, fadA6, MMAN_48210, MMAN_50710.
9) Lauroyl-CoA => 2-trans-Dodecenoyl-CoA. Lauroyl-CoA + FAD <=> 2-trans-Dodecenoyl-CoA + FADH2 (R03857, EC 1.3.3.6, 1.3.8.7, 1.3.8.8). Catalysed by acyl-CoA oxidase: MMAN_20000; acyl-CoA dehydrogenase: MMAN_22790, fadE4, MMAN_37810, fadE1, MMAN_40290, MMAN_40820, MMAN_41420, acd_5, acd_6, MMAN_44020, MMAN_45220, MMAN_50690, fadE13, MMAN_56300, fadE23, MMAN_56830, MMAN_57580; long-chain-acyl-CoA dehydrogenase: fadE20, MMAN_34950, MMAN_42010.
10) 2-trans-Dodecenoyl-CoA <=> (S)-3-Hydroxydodecanoyl-CoA. (S)-3-Hydroxydodecanoyl-CoA <=> 2-trans-Dodecenoyl-CoA + H2O (R04170, EC 4.2.1.17). Catalysed by enoyl-CoA hydratase: echA17, echA12, echA14, echA8; 3-hydroxyacyl-CoA dehydrogenase / enoyl-CoA hydratase / 3-hydroxybutyryl-CoA epimerase: MMAN_51450.
11) (S)-3-Hydroxydodecanoyl-CoA <=> 3-Oxododecanoyl-CoA. (S)-3-Hydroxydodecanoyl-CoA + NAD+ <=> 3-Oxododecanoyl-CoA + NADH + H+ (R04741, EC 1.1.1.35). Catalysed by 3-hydroxyacyl-CoA dehydrogenase / enoyl-CoA hydratase / 3-hydroxybutyryl-CoA epimerase: MMAN_51450.
12) 3-Oxododecanoyl-CoA <=> Decanoyl-CoA + Acetyl-CoA. Decanoyl-CoA + Acetyl-CoA <=> CoA + 3-Oxododecanoyl-CoA (R04742, EC 2.3.1.16). Catalysed by acetyl-CoA acyltransferase: ltp1, MMAN_28140, MMAN_28420, fadA6, MMAN_48210, MMAN_50710.
13) Decanoyl-CoA => trans-Dec-2-enoyl-CoA. Decanoyl-CoA + FAD <=> trans-Dec-2-enoyl-CoA + FADH2 (R04754, EC 1.3.3.6, 1.3.8.7, 1.3.8.8). Catalysed by acyl-CoA oxidase: MMAN_20000; acyl-CoA dehydrogenase: MMAN_22790, fadE4, MMAN_37810, fadE1, MMAN_40290, MMAN_40820, MMAN_41420, acd_5, acd_6, MMAN_44020, MMAN_45220, MMAN_50690, fadE13, MMAN_56300, fadE23, MMAN_56830, MMAN_57580; long-chain-acyl-CoA dehydrogenase: fadE20, MMAN_34950, MMAN_42010.
14) trans-Dec-2-enoyl-CoA <=> (S)-Hydroxydecanoyl-CoA. (S)-Hydroxydecanoyl-CoA <=> trans-Dec-2-enoyl-CoA + H2O (R04744, EC 4.2.1.17). Catalysed by enoyl-CoA hydratase: echA17, echA12, echA14, echA8; 3-hydroxyacyl-CoA dehydrogenase / enoyl-CoA hydratase / 3-hydroxybutyryl-CoA epimerase: MMAN_51450.
15) (S)-Hydroxydecanoyl-CoA <=> 3-Oxodecanoyl-CoA. Reaction R04743. No gene is listed for this step.
16) 3-Oxodecanoyl-CoA <=> Octanoyl-CoA + Acetyl-CoA. Octanoyl-CoA + Acetyl-CoA <=> CoA + 3-Oxodecanoyl-CoA (R03778, EC 2.3.1.16). Catalysed by acetyl-CoA acyltransferase: ltp1, MMAN_28140, MMAN_28420, fadA6, MMAN_48210, MMAN_50710.
17) Octanoyl-CoA => trans-Oct-2-enoyl-CoA. Octanoyl-CoA + FAD <=> trans-Oct-2-enoyl-CoA + FADH2 (R03777, EC 1.3.3.6, 1.3.8.7, 1.3.8.8). Catalysed by acyl-CoA oxidase: MMAN_20000; acyl-CoA dehydrogenase: MMAN_22790, fadE4, MMAN_37810, fadE1, MMAN_40290, MMAN_40820, MMAN_41420, acd_5, acd_6, MMAN_44020, MMAN_45220, MMAN_50690, fadE13, MMAN_56300, fadE23, MMAN_56830, MMAN_57580; long-chain-acyl-CoA dehydrogenase: fadE20, MMAN_34950, MMAN_42010.
18) trans-Oct-2-enoyl-CoA <=> (S)-3-Hydroxyoctanoyl-CoA. (S)-3-Hydroxyoctanoyl-CoA <=> trans-Oct-2-enoyl-CoA + H2O (R04746, EC 4.2.1.17). Catalysed by enoyl-CoA hydratase: echA17, echA12, echA14, echA8; 3-hydroxyacyl-CoA dehydrogenase / enoyl-CoA hydratase / 3-hydroxybutyryl-CoA epimerase: MMAN_51450.
19) (S)-3-Hydroxyoctanoyl-CoA <=> 3-Oxooctanoyl-CoA. (S)-3-Hydroxyoctanoyl-CoA + NAD+ <=> 3-Oxooctanoyl-CoA + NADH + H+ (R04745, EC 1.1.1.35). Catalysed by 3-hydroxyacyl-CoA dehydrogenase / enoyl-CoA hydratase / 3-hydroxybutyryl-CoA epimerase: MMAN_51450.
20) 3-Oxooctanoyl-CoA <=> Hexanoyl-CoA + Acetyl-CoA. Hexanoyl-CoA + Acetyl-CoA <=> CoA + 3-Oxooctanoyl-CoA (R04747, EC 2.3.1.16). Catalysed by acetyl-CoA acyltransferase: ltp1, MMAN_28140, MMAN_28420, fadA6, MMAN_48210, MMAN_50710.
21) Hexanoyl-CoA => trans-Hex-2-enoyl-CoA. Hexanoyl-CoA + FAD <=> trans-Hex-2-enoyl-CoA + FADH2 (R04751, EC 1.3.3.6, 1.3.8.7, 1.3.8.8). Catalysed by acyl-CoA oxidase: MMAN_20000; acyl-CoA dehydrogenase: MMAN_22790, fadE4, MMAN_37810, fadE1, MMAN_40290, MMAN_40820, MMAN_41420, acd_5, acd_6, MMAN_44020, MMAN_45220, MMAN_50690, fadE13, MMAN_56300, fadE23, MMAN_56830, MMAN_57580; long-chain-acyl-CoA dehydrogenase: fadE20, MMAN_34950, MMAN_42010.
22) trans-Hex-2-enoyl-CoA <=> (S)-Hydroxyhexanoyl-CoA. (S)-Hydroxyhexanoyl-CoA <=> trans-Hex-2-enoyl-CoA + H2O (R04749, EC 4.2.1.17). Catalysed by enoyl-CoA hydratase: echA17, echA12, echA14, echA8; 3-hydroxyacyl-CoA dehydrogenase / enoyl-CoA hydratase / 3-hydroxybutyryl-CoA epimerase: MMAN_51450.
23) (S)-Hydroxyhexanoyl-CoA <=> 3-Oxohexanoyl-CoA. (S)-Hydroxyhexanoyl-CoA + NAD+ <=> 3-Oxohexanoyl-CoA + NADH + H+ (R04748, EC 1.1.1.35). Catalysed by 3-hydroxyacyl-CoA dehydrogenase / enoyl-CoA hydratase / 3-hydroxybutyryl-CoA epimerase: MMAN_51450.
24) 3-Oxohexanoyl-CoA <=> Butanoyl-CoA + Acetyl-CoA. Acetyl-CoA + Butanoyl-CoA <=> CoA + 3-Oxohexanoyl-CoA (R01177, EC 2.3.1.16, 2.3.1.9). Catalysed by acetyl-CoA C-acetyltransferase: MMAN_10540, MMAN_12140, MMAN_19120, MMAN_21510, MMAN_25350, fadA4 (MMAN_25660), fadA2 (MMAN_36440), atoB_1 (MMAN_41100), MMAN_41140, MMAN_41460, MMAN_41860, ltp3 (MMAN_48420), atoB_2 (MMAN_50270), MMAN_51440, MMAN_52090, MMAN_52820, fadA3 (MMAN_54300), MMAN_57610, fadA6, MMAN_48210; acetyl-CoA acyltransferase: ltp1, MMAN_28140, MMAN_28420, fadA6, MMAN_48210, MMAN_50710.
25) Butanoyl-CoA => Crotonoyl-CoA. Butanoyl-CoA + FAD <=> FADH2 + Crotonoyl-CoA (R01175, EC 1.3.3.6, 1.3.8.7). Catalysed by acyl-CoA oxidase: MMAN_20000; acyl-CoA dehydrogenase: MMAN_22790, fadE4, MMAN_37810, fadE1, MMAN_40290, MMAN_40820, MMAN_41420, acd_5, acd_6, MMAN_44020, MMAN_45220, MMAN_50690, fadE13, MMAN_56300, fadE23, MMAN_56830, MMAN_57580.
26) Crotonoyl-CoA <=> (S)-3-Hydroxybutanoyl-CoA. (S)-3-Hydroxybutanoyl-CoA <=> Crotonoyl-CoA + H2O (R03026, EC 4.2.1.17). Catalysed by enoyl-CoA hydratase: echA17, echA12, echA14, echA8; 3-hydroxyacyl-CoA dehydrogenase / enoyl-CoA hydratase / 3-hydroxybutyryl-CoA epimerase: MMAN_51450.
27) (S)-3-Hydroxybutanoyl-CoA <=> Acetoacetyl-CoA. (S)-3-Hydroxybutanoyl-CoA + NAD+ <=> Acetoacetyl-CoA + NADH + H+ (R01975, EC 1.1.1.35). Catalysed by 3-hydroxyacyl-CoA dehydrogenase / enoyl-CoA hydratase / 3-hydroxybutyryl-CoA epimerase: MMAN_51450.
28) Acetoacetyl-CoA <=> Acetyl-CoA. 2 Acetyl-CoA <=> CoA + Acetoacetyl-CoA (R00238, EC 2.3.1.16, 2.3.1.9). Catalysed by acetyl-CoA C-acetyltransferase: MMAN_10540, MMAN_12140, MMAN_19120, MMAN_21510, MMAN_25350, fadA4, fadA2, atoB_1, MMAN_41140, MMAN_41460, MMAN_41860, ltp3, atoB_2, MMAN_51440, MMAN_52090, MMAN_52820, fadA3, MMAN_57610, fadA6, MMAN_48210; acetyl-CoA acyltransferase: ltp1, MMAN_28140, MMAN_28420, fadA6, MMAN_48210, MMAN_50710.

## Further reactions
Hexadecanoic acid <=> Palmitoyl-CoA. ATP + Hexadecanoic acid + CoA <=> AMP + Palmitoyl-CoA + Diphosphate (R01280, EC 6.2.1.3). Catalysed by long-chain-fatty-acid---CoA ligase: MMAN_14360, MMAN_17170, MMAN_40850, MMAN_41970.
(S)-3-Hydroxybutanoyl-CoA <=> (R)-3-Hydroxybutanoyl-CoA (R03276, EC 5.1.2.3). Catalysed by 3-hydroxyacyl-CoA dehydrogenase / enoyl-CoA hydratase / 3-hydroxybutyryl-CoA epimerase: MMAN_51450.
Glutaryl-CoA => Crotonoyl-CoA. Glutaryl-CoA + FAD <=> FADH2 + Crotonoyl-CoA + CO2 (R02487, EC 1.3.8.6). Catalysed by glutaryl-CoA dehydrogenase: fadE7 (MMAN_34940).
Primary alcohol <=> Aldehyde. Primary alcohol + NAD+ <=> Aldehyde + NADH + H+ (R00623, EC 1.1.1.1). Catalysed by S-(hydroxymethyl)glutathione dehydrogenase / alcohol dehydrogenase: adhB_1 (MMAN_19130), adhB_2 (MMAN_48970); alcohol dehydrogenase, propanol-preferring: adhA (MMAN_12080).
Aldehyde <=> Fatty acid. Aldehyde + NAD+ + H2O <=> Fatty acid + NADH + H+ (R00631, EC 1.2.1.3). Catalysed by aldehyde dehydrogenase (NAD+): MMAN_21200, aldH (MMAN_22970), MMAN_24570, MMAN_27540, MMAN_28190, MMAN_36710, MMAN_37840, MMAN_38500, MMAN_41550, MMAN_43130, aldA (MMAN_49040), MMAN_51100.
Fatty acid => omega-Hydroxy fatty acid. Fatty acid + Oxygen + 2 Reduced rubredoxin + 2 H+ <=> omega-Hydroxy fatty acid + 2 Oxidized rubredoxin + H2O (R01347, EC 1.14.15.3). Catalysed by alkane 1-monooxygenase: alkB (MMAN_28780).
Fatty acid => alpha-Hydroxy fatty acid. [Reduced NADPH---hemoprotein reductase] + Fatty acid + Oxygen <=> alpha-Hydroxy fatty acid + [Oxidized NADPH---hemoprotein reductase] + H2O (R04121, EC 1.14.14.1). Catalysed by cytochrome P450 / NADPH-cytochrome P450 reductase: MMAN_56760.
Oxidized rubredoxin => Reduced rubredoxin. 2 Reduced rubredoxin + NAD+ + H+ <=> 2 Oxidized rubredoxin + NADH (R02000, EC 1.18.1.3). Catalysed by 3-phenylpropionate/trans-cinnamate dioxygenase ferredoxin reductase component: MMAN_12160, hcaD (MMAN_42180), MMAN_55680.
Reduced rubredoxin + Alkane => Primary alcohol + Oxidized rubredoxin. Alkane + 2 Reduced rubredoxin + Oxygen + 2 H+ <=> 2 Oxidized rubredoxin + Primary alcohol + H2O (R02281, EC 1.14.15.3). Catalysed by alkane 1-monooxygenase: alkB.

## Other genes on the map
MMAN_41360: acyl-CoA synthetase

## Modules complete in this genome
beta-Oxidation, acyl-CoA synthesis (M00086)
beta-Oxidation (M00087)
